# Solute transport > carrier-mediated transport > APC superfamily > SulP family

Organism: Lolium perenne
Source: MapMan bin assignment (PLAZA 5.0)

Solute transport > carrier-mediated transport > APC superfamily > SulP family > sulfate transporter (SULTR) (9):
- V3.Lp_chr4_0G24566
- V3.Lp_chr5_0G10160
- V3.Lp_chr7_0.1G5892
- V3.Lp_scaffold_1008G38
- V3.Lp_chr4_0G24574
- V3.Lp_chr3_0G16292
- V3.Lp_chr7_0.1G852
- V3.Lp_chr4_0G25894
- V3.Lp_chr1_0G8818

Solute transport > carrier-mediated transport > APC superfamily > SulP family > molybdate transporter (MOT) (2):
V3.Lp_chr3_0G13864 V3.Lp_chr7_0.1G8150

Identifier: 24.2.3.1
Parent bin: Solute transport > carrier-mediated transport > APC superfamily
Child terms with annotated genes: Solute transport > carrier-mediated transport > APC superfamily > SulP family > sulfate transporter (SULTR) (9); Solute transport > carrier-mediated transport > APC superfamily > SulP family > molybdate transporter (MOT) (2)
